Galactarate degradation in Sodalis praecaptivus

Class: Carbohydrate acid metabolism. Proteins placed by automatic annotation (unreviewed entries).

Sub-pathway: D-glycerate from galactarate
Step 1 of 3: galactarate dehydratase (EC 4.2.1.42). Genes: garD (Sant_3271, W0I1D6)
  galactarate = 5-dehydro-4-deoxy-D-glucarate + H2O [RHEA:16005]
Step 2 of 3: 2-dehydro-3-deoxyglucarate aldolase (EC 4.1.2.20). Genes: garL (Sant_3269, W0HWM5)
  2-dehydro-3-deoxy-D-glucarate = 2-hydroxy-3-oxopropanoate + pyruvate [RHEA:10268]
  5-dehydro-4-deoxy-D-glucarate = 2-hydroxy-3-oxopropanoate + pyruvate [RHEA:27726]
  D-glyceraldehyde + pyruvate = 2-dehydro-3-deoxy-L-galactonate [RHEA:80055]
Step 3 of 3: 2-hydroxy-3-oxopropionate reductase (EC 1.1.1.60). Genes: garR (Sant_3268, W0I1A9)
  (R)-glycerate + NAD(+) = 2-hydroxy-3-oxopropanoate + NADH + H(+) [RHEA:18845]
  (R)-glycerate + NADP(+) = 2-hydroxy-3-oxopropanoate + NADPH + H(+) [RHEA:18841]
